ecModel_batch (Yeast-Species-GEMs, ec_Zygosaccharomyces_rouxii_GEM): Nitrogen metabolism
Organism: Zygosaccharomyces rouxii
4 reactions and 4 genes.

reaction | equation | compartment | EC | gene rule | PMID
glutamate dehydrogenase (NADP) | 2-oxoglutarate + ammonium + H+ + NADPH => H2O + L-glutamate + NADP(+) | cytoplasm | 1.4.1.4 | ZYRO0C00396g [C5DSI5_ZYGRC] | -
glutamate dehydrogenase (NAD) (No1) | H2O + L-glutamate + NAD + 1.1574e-05 prot_C5DTM8 => 2-oxoglutarate + ammonium + H+ + NADH | cytoplasm | - | C5DTM8_ZYGRC | -
glutamate synthase (NADH2) | 2-oxoglutarate + H+ + L-glutamine + NADH => 2 L-glutamate + NAD | cytoplasm | 1.4.1.14 | C5DQS4_ZYGRC | -
glutamine synthetase (No1) | ammonium + ATP + L-glutamate + 3.9124e-05 prot_C5E113 => ADP + H+ + L-glutamine + phosphate | cytoplasm | - | C5E113_ZYGRC | -